Organism: Zostera marina
Source: MapMan bin assignment (PLAZA 5.0)

Genes assigned to this bin (1):
- Zosma01g31520

MapMan bin: Protein biosynthesis > ribosome biogenesis > rRNA biosynthesis > post-transcriptional rRNA modification > methylation > rRNA adenosine dimethylase (PFC)
Identifier: 17.1.1.2.1.3
Parent bin: Protein biosynthesis > ribosome biogenesis > rRNA biosynthesis > post-transcriptional rRNA modification > methylation
